Xam_rpfCGH_CSM_DEGs_workspace (davidoctaviobotero/Xpm_metabolic_model): Glycerophospholipid metabolism
Organism: Xanthomonas phaseoli pv. manihotis str. CIO151
13 reactions and 14 genes.
The model file names no subsystems; reactions are grouped by the subsystem or pathway that their identifiers have in BiGG, VMH, KEGG or MetaCyc, so a group may be only a fragment of its pathway.

1. CDP-diacylglycerol synthetase (n-C16:1), EC 2.7.7.41
   Diphosphate + CDP-1,2-dihexadec-9-enoylglycerol <-> 1,2-dihexadec-9-enoyl-sn-glycerol 3-phosphate + CTP C9H12N3O14P3  (cytosol)
   Genes: 1185660.4.peg.1658 or 1185660.4.peg.503

2. Glycerol-3-phosphate dehydrogenase (NAD), EC 1.1.1.8, 1.1.1.94
   H+ + NADH + Dihydroxyacetone phosphate <-> NAD+ + Glycerol 3-phosphate  (cytosol)
   Genes: 1185660.4.peg.202 or 1185660.4.peg.202

3. Glycerol-3-phosphate acyltransferase (C14:0), EC 2.3.1.15
   Myristoyl-ACP (n-C14:0ACP) + Glycerol 3-phosphate -> ACP + 1-tetradecanoyl-sn-glycerol 3-phosphate  (cytosol)
   Genes: 1185660.4.peg.4105

4. 1-tetradecanoyl-sn-glycerol 3-phosphate O-acyltransferase (n-C14:0), EC 2.3.1.51
   1-tetradecanoyl-sn-glycerol 3-phosphate + Myristoyl-ACP (n-C14:0ACP) -> ACP + 1,2-ditetradecanoyl-sn-glycerol 3-phosphate  (cytosol)
   Genes: 1185660.4.peg.487 or 1185660.4.peg.176 or 1185660.4.peg.502

5. Phospholipase A1 (phosphatidate, n-C14:0), EC 3.1.1.32
   H2O + 1,2-ditetradecanoyl-sn-glycerol 3-phosphate <-> Tetradecanoate (n-C14:0) + 2-tetradecanoyl-sn-glycerol 3-phosphate  (cytosol)
   Genes: 1185660.4.peg.1329

6. Lysophospholipase L2 (2-acylglycerophosphotidate, n-C14:0), EC 3.1.1.5
   2 H+ + Tetradecanoate (n-C14:0) + Glycerol 3-phosphate <-> H2O + 2-tetradecanoyl-sn-glycerol 3-phosphate  (cytosol)
   Genes: 1185660.4.peg.477

7. Lysophospholipase L1 (2-acylglycerophosphotidate, n-C14:0), EC 3.1.1.5
   H+ + Tetradecanoate (n-C14:0) + Glycerol 3-phosphate <-> H2O + 1-tetradecanoyl-sn-glycerol 3-phosphate  (cytosol)
   Genes: 1185660.4.peg.477

8. Phospholipase A2 (phosphatidate, n-C14:0), EC 3.1.1.4
   H+ + 1-tetradecanoyl-sn-glycerol 3-phosphate + Tetradecanoate (n-C14:0) <-> H2O + 1,2-ditetradecanoyl-sn-glycerol 3-phosphate  (cytosol)
   Genes: 1185660.4.peg.1329

9. Glycerophosphodiester phosphodiesterase (Glycerophosphoglycerol), EC 3.1.4.46
   H+ + Glycerol + Glycerol 3-phosphate <-> H2O + Glycerophosphoglycerol  (cytosol)
   Genes: 1185660.4.peg.1164 or 1185660.4.peg.78

10. Lysophospholipase L2 (2-acylglycerophosphoethanolamine, n-C16:0), EC 3.1.1.5
   H+ + Hexadecanoate (n-C16:0) + Sn-Glycero-3-phosphoethanolamine <-> H2O + 2-Acyl-sn-glycero-3-phosphoethanolamine (n-C16:0)  (cytosol)
   Genes: 1185660.4.peg.477

11. Lysophospholipase L2 (2-acylglycerophosphoethanolamine, n-C18:0), EC 3.1.1.5
   H+ + Octadecanoate (n-C18:0) + Sn-Glycero-3-phosphoethanolamine <-> H2O + 2-Acyl-sn-glycero-3-phosphoethanolamine (n-C18:0)  (cytosol)
   Genes: 1185660.4.peg.477

12. Phosphatidylserine decarboxylase (n-C16:1), EC 4.1.1.65
   CO2 + Phosphatidylethanolamine (dihexadec-9enoyl, n-C16:1) <-> 2 H+ + Phosphatidylserine (dihexadec-9-enoyl, n-C16:1)  (cytosol)
   Genes: 1185660.4.peg.2635

13. Phosphatidylserine syntase (n-C16:1), EC 2.7.8.8
   L-Serine + CDP-1,2-dihexadec-9-enoylglycerol -> 2 H+ + CMP C9H12N3O8P + Phosphatidylserine (dihexadec-9-enoyl, n-C16:1)  (cytosol)
   Genes: 1185660.4.peg.2356 or 1185660.4.peg.3482